Pyridoxal 5'-phosphate biosynthesis in Archaeoglobus profundus DSM 5631

Class: Cofactor biosynthesis. Proteins placed by automatic annotation (unreviewed entries).

Member: pyridoxal 5'-phosphate synthase (glutamine hydrolyzing) (EC 4.3.3.6). Genes: pdxS (Arcpr_0680, D2RHG9)
  aldehydo-D-ribose 5-phosphate + D-glyceraldehyde 3-phosphate + L-glutamine = pyridoxal 5'-phosphate + L-glutamate + phosphate + 3 H2O + H(+) [RHEA:31507]
Member: pyridoxal 5'-phosphate synthase (glutamine hydrolyzing) (EC 4.3.3.6); glutaminase (EC 3.5.1.2). Genes: pdxT (Arcpr_0681, D2RHH0)
  aldehydo-D-ribose 5-phosphate + D-glyceraldehyde 3-phosphate + L-glutamine = pyridoxal 5'-phosphate + L-glutamate + phosphate + 3 H2O + H(+) [RHEA:31507]
  L-glutamine + H2O = L-glutamate + NH4(+) [RHEA:15889]
